Pathway: Vasopressin-regulated water reabsorption - Talpa occidentalis (Iberian mole)
KEGG pathway tod04962
Organism: Talpa occidentalis (Iberian mole) (Eukaryotes > Animals > Mammals > Eulipotyphla)
Derived from the reference map by orthology, which does not show that the pathway is active here.
Class: Organismal Systems > Excretory system

Interactions and regulation (reference wiring, genes placed by orthology):
* Key: -> activation, -| inhibition, => induced expression, =| repressed expression, --- binding, -+- dissociation, ..> indirect effect, -/- lost interaction, ... state change.
* VAMP2 --- STX4
* AVP -> AVPR2
* AVPR2 -> 119236959 [GNAS]/119236970 [GNAS]
* 119236959 [GNAS]/119236970 [GNAS] -> ADCY6/ADCY3/ADCY9
* ADCY6/ADCY3/ADCY9 -> 3',5'-Cyclic AMP
* 3',5'-Cyclic AMP -> PRKACB/PRKACA
* PRKACB/PRKACA -> ARHGDIA/ARHGDIG/ARHGDIB; CREB1 group (CREB1, CREB3, CREB3L4, CREB3L3, CREB3L2, CREB3L1, CREB5, 119246923 [CREB3])
* PRKACB/PRKACA -> AQP2 (phosphorylation)
* CREB1 group => AQP2

Genes:
* AVPR2 (119246481): arginine vasopressin receptor 2 [K04228]
* PRKACB (119236720): cAMP-dependent protein kinase catalytic subunit beta isoform X2 [K04345; EC 2.7.11.11]
* PRKACA (119241031): cAMP-dependent protein kinase catalytic subunit alpha isoform X1 [K04345; EC 2.7.11.11]
* 119236959: LOW QUALITY PROTEIN: guanine nucleotide-binding protein G(s) subunit alpha isoforms XLas-like [K04632]
* 119236970: neuroendocrine secretory protein 55-like [K04632]
* DCTN1 (119259087): dynactin subunit 1 isoform X1 [K04648]
* AVP (119237675): arginine vasopressin [K05242]
* CREB1 (119256146): cyclic AMP-responsive element-binding protein 1 isoform X1 [K05870]
* NSF (119232841): vesicle-fusing ATPase isoform X1 [K06027; EC 3.6.4.6]
* RAB5A (119257198): Ras-related protein Rab-5A [K07887]
* RAB5B (119248039): Ras-related protein Rab-5B [K07888]
* RAB5C (119231048): Ras-related protein Rab-5C [K07889]
* RAB11A (119238762): Ras-related protein Rab-11A [K07904]
* RAB11B (119240452): ras-related protein Rab-11B [K07905]
* ADCY3 (119259500): adenylate cyclase type 3 [K08043; EC 4.6.1.1]
* ADCY6 (119247875): adenylate cyclase type 6 isoform X2 [K08046; EC 4.6.1.1]
* ADCY9 (119241983): adenylate cyclase type 9 [K08049; EC 4.6.1.1]
* CREB5 (119243789): cyclic AMP-responsive element-binding protein 5 isoform X3 [K09047]
* CREB3 (119232783): cyclic AMP-responsive element-binding protein 3 [K09048]
* CREB3L4 (119235594): cyclic AMP-responsive element-binding protein 3-like protein 4 isoform X1 [K09048]
* CREB3L3 (119239846): cyclic AMP-responsive element-binding protein 3-like protein 3 [K09048]
* 119246923: cyclic AMP-responsive element-binding protein 3 [K09048]
* CREB3L2 (119247555): cyclic AMP-responsive element-binding protein 3-like protein 2 [K09048]
* CREB3L1 (119255317): cyclic AMP-responsive element-binding protein 3-like protein 1 [K09048]
* AQP2 (119248405): aquaporin-2 [K09865]
* AQP4 (119243126): aquaporin-4 isoform X1 [K09866]
* AQP3 (119231050): aquaporin-3 isoform X1 [K09876]
* DYNC1H1 (119239381): cytoplasmic dynein 1 heavy chain 1 [K10413]
* DYNC2H1 (119242141): cytoplasmic dynein 2 heavy chain 1 [K10414]
* DYNC1I1 (119250076): cytoplasmic dynein 1 intermediate chain 1 isoform X1 [K10415]
* DYNC1I2 (119255926): cytoplasmic dynein 1 intermediate chain 2 isoform X1 [K10415]
* DYNC1LI2 (119248915): cytoplasmic dynein 1 light intermediate chain 2 isoform X1 [K10416]
* DYNC1LI1 (119257630): cytoplasmic dynein 1 light intermediate chain 1 [K10416]
* DYNC2LI1 (119259358): cytoplasmic dynein 2 light intermediate chain 1 [K10417]
* DYNLL2 (119231740): dynein light chain 2, cytoplasmic [K10418]
* 119238713: dynein light chain 1, cytoplasmic-like [K10418]
* 119242294: dynein light chain 1, cytoplasmic-like [K10418]
* DYNLL1 (119245304): dynein light chain 1, cytoplasmic [K10418]
* DCTN2 (119248091): dynactin subunit 2 [K10424]
* 119243254: dynactin subunit 4-like [K10426]
* DCTN4 (119243259): dynactin subunit 4 isoform X1 [K10426]
* DCTN5 (119241822): dynactin subunit 5 [K10427]
* DCTN6 (119257779): dynactin subunit 6 [K10428]
* ARHGDIA (119231861): Rho GDP-dissociation inhibitor [K12462]
* ARHGDIG (119240247): Rho GDP-dissociation inhibitor [K12462]
* ARHGDIB (119247675): Rho GDP-dissociation inhibitor [K12462]
* STX4 (119241715): syntaxin 4 [K13502]
* VAMP2 (119232258): vesicle-associated membrane protein 2 isoform X2 [K13504]
